Organism: Ostreococcus lucimarinus
Source: MapMan bin assignment (Mercator4 X4, Ensembl Plants 39)

Genes assigned to this bin (1):
- OSTLU_28831 (predicted protein)

MapMan bin: RNA biosynthesis > RNA polymerase III-dependent transcription > TFIIIf transcription factor complex > small subunit
Identifier: 15.4.6.1
Parent bin: RNA biosynthesis > RNA polymerase III-dependent transcription > TFIIIf transcription factor complex
